RNA processing > RNA surveillance > mRNA deadenylation-dependent decay > exoribonuclease (SOV)
Saccharum spontaneum, MapMan bin assignment (PLAZA 5.0)

Identifier: 16.4.2.7
Parent bin: RNA processing > RNA surveillance > mRNA deadenylation-dependent decay

Genes assigned to this bin (5):
- Sspon.04G0022440-1B
- Sspon.04G0022440-2C
- Sspon.04G0022440-3D
- Sspon.04G0022460-1B
- Sspon.04G0022460-2C
